Gluconeogenesis in Cobetia marina JCM 21022

Genome GCF_001720485.1 (Gammaproteobacteria); 3 of 6 orthologous groups present.

- PpsA, Phosphoenolpyruvate synthase/pyruvate phosphate dikinase (COG0574; EC 2.7.9.1;EC 2.7.9.2): BFX80_RS04940 (WP_084209637.1, 778 aa)
  pyruvate + phosphate + ATP = phosphoenolpyruvate + AMP + diphosphate + H(+); pyruvate + ATP + H2O = phosphoenolpyruvate + AMP + phosphate + 2 H(+)
- PckA, Phosphoenolpyruvate carboxykinase, ATP-dependent (COG1866; EC 4.1.1.49): BFX80_RS04545 (WP_084208062.1, 519 aa)
  oxaloacetate + ATP = phosphoenolpyruvate + ADP + CO2
- SuhB, Archaeal fructose-1,6-bisphosphatase (COG0483; EC 3.1.3.11): BFX80_RS02770 (WP_077380047.1, 264 aa), BFX80_RS10035 (WP_084208767.1, 274 aa)
  beta-D-fructose 1,6-bisphosphate + H2O = beta-D-fructose 6-phosphate + phosphate
Not found in this genome: PckG (COG1274), Fbp (COG0158), FbpC (COG3855)
